A KEGG organism pathway
Organism: Chlorobaculum tepidum (Prokaryotes > Bacteria > Chlorobiota > Chlorobaculum)
The steps and any description are KEGG's general ones. This genome's genes are matched to them by orthology.

[Reactions]
- Cys-Gly => Glycine + L-Cysteine. Cys-Gly + H2O <=> L-Cysteine + Glycine (R00899, EC 3.4.11.1, 3.4.13.-). Catalysed by leucyl aminopeptidase: pepA (CT1180); dipeptidase D: pepD (CT1058).
- R-S-Cysteinylglycine => S-Substituted L-cysteine + Glycine. R-S-Cysteinylglycine + H2O <=> S-Substituted L-cysteine + Glycine (R04951, EC 3.4.11.1, 3.4.13.-). Catalysed by leucyl aminopeptidase: pepA; dipeptidase D: pepD.
- NADP+ => NADPH. Isocitrate + NADP+ <=> 2-Oxoglutarate + CO2 + NADPH + H+ (R00267, EC 1.1.1.42). Catalysed by isocitrate dehydrogenase: icd (CT0351).
- NADP+ => NADPH. 6-Phospho-D-gluconate + NADP+ <=> D-Ribulose 5-phosphate + CO2 + NADPH + H+ (R01528, EC 1.1.1.44). Catalysed by 6-phosphogluconate dehydrogenase: CT1874.
- NADP+ => NADPH. beta-D-Glucose 6-phosphate + NADP+ <=> D-Glucono-1,5-lactone 6-phosphate + NADPH + H+ (R02736, EC 1.1.1.363, 1.1.1.49). Catalysed by glucose-6-phosphate 1-dehydrogenase: zwf (CT1873).

Name of this pathway: Glutathione metabolism - Chlorobaculum tepidum
KEGG pathway cte00480
Class: Metabolism > Metabolism of other amino acids
